Thiamine diphosphate biosynthesis in Streptococcus chosunensis

Class: Cofactor biosynthesis. Proteins placed by automatic annotation (unreviewed entries).

Sub-pathway: 4-methyl-5-(2-phosphoethyl)-thiazole from 5-(2-hydroxyethyl)-4-methylthiazole
Step 1 of 1: hydroxyethylthiazole kinase (EC 2.7.1.50). Genes: D7D54_04290 (A0A3B0BML0), thiM (D7D54_04325, A0A3B0BND0)
  5-(2-hydroxyethyl)-4-methylthiazole + ATP = 4-methyl-5-(2-phosphooxyethyl)-thiazole + ADP + H(+) [RHEA:24212]

Sub-pathway: thiamine phosphate from 4-amino-2-methyl-5-diphosphomethylpyrimidine and 4-methyl-5-(2-phosphoethyl)-thiazole
Step 1 of 1: thiamine phosphate synthase (EC 2.5.1.3). Genes: thiE (D7D54_04320, A0A3B0BPG4)
  4-methyl-5-(2-phosphooxyethyl)-thiazole + 4-amino-2-methyl-5-(diphosphooxymethyl)pyrimidine + H(+) = thiamine phosphate + diphosphate [RHEA:22328]
  2-[(2R,5Z)-2-carboxy-4-methylthiazol-5(2H)-ylidene]ethyl phosphate + 4-amino-2-methyl-5-(diphosphooxymethyl)pyrimidine + 2 H(+) = thiamine phosphate + CO2 + diphosphate [RHEA:47844]
  2-(2-carboxy-4-methylthiazol-5-yl)ethyl phosphate + 4-amino-2-methyl-5-(diphosphooxymethyl)pyrimidine + 2 H(+) = thiamine phosphate + CO2 + diphosphate [RHEA:47848]
Step 1 of 1: thiamine phosphate synthase (EC 2.5.1.3). Genes: thiE (D7D54_04285, A0A3B0BLE1)
  4-methyl-5-(2-phosphooxyethyl)-thiazole + 4-amino-2-methyl-5-(diphosphooxymethyl)pyrimidine + H(+) = thiamine phosphate + diphosphate [RHEA:22328]
  2-(2-carboxy-4-methylthiazol-5-yl)ethyl phosphate + 4-amino-2-methyl-5-(diphosphooxymethyl)pyrimidine + 2 H(+) = thiamine phosphate + CO2 + diphosphate [RHEA:47848]
  2-[(2R,5Z)-2-carboxy-4-methylthiazol-5(2H)-ylidene]ethyl phosphate + 4-amino-2-methyl-5-(diphosphooxymethyl)pyrimidine + 2 H(+) = thiamine phosphate + CO2 + diphosphate [RHEA:47844]

Not placed at a step:
Member: tRNA uracil 4-sulfurtransferase (EC 2.8.1.4). Genes: thiI (D7D54_03850, A0A3B0BJM9)
  [ThiI sulfur-carrier protein]-S-sulfanyl-L-cysteine + a uridine in tRNA + 2 reduced [2Fe-2S]-[ferredoxin] + ATP + H(+) = [ThiI sulfur-carrier protein]-L-cysteine + a 4-thiouridine in tRNA + 2 oxidized [2Fe-2S]-[ferredoxin] + AMP + diphosphate [RHEA:24176]
  [ThiS sulfur-carrier protein]-C-terminal Gly-Gly-AMP + S-sulfanyl-L-cysteinyl-[cysteine desulfurase] + AH2 = [ThiS sulfur-carrier protein]-C-terminal-Gly-aminoethanethioate + L-cysteinyl-[cysteine desulfurase] + A + AMP + 2 H(+) [RHEA:43340]
Member: aminopyrimidine aminohydrolase (EC 3.5.99.2). Genes: tenA (D7D54_04300, A0A3B0BJN9), D7D54_04330 (A0A3B0BNH1)
  4-amino-5-aminomethyl-2-methylpyrimidine + H2O = 4-amino-5-hydroxymethyl-2-methylpyrimidine + NH4(+) [RHEA:31799]
  thiamine + H2O = 5-(2-hydroxyethyl)-4-methylthiazole + 4-amino-5-hydroxymethyl-2-methylpyrimidine + H(+) [RHEA:17509]
